Manes.06G143100 targets
Manihot esculenta, PlantRegMap

Method: promoter scan with the factor's binding motif, no further support

Genes with the motif in their promoter (487):
Manes.08G059200, Manes.04G100000, Manes.13G115900, Manes.14G061800, Manes.06G011200, Manes.11G149800, Manes.15G168400, Manes.11G010900, Manes.08G002400, Manes.03G115100, Manes.16G048300, Manes.13G007200, Manes.06G169500, Manes.03G022100, Manes.04G094000, Manes.08G136100, Manes.06G022300, Manes.05G205600, Manes.06G021900, Manes.16G118200, Manes.13G147700, Manes.03G127900, Manes.12G091300, Manes.17G074800, Manes.09G135700,
Manes.08G135400, Manes.09G105000, Manes.11G054200, Manes.18G108500, Manes.17G063000, Manes.08G026600, Manes.01G058500, Manes.18G060500, Manes.09G164900, Manes.01G240200, Manes.09G083500, Manes.06G122300, Manes.05G138300, Manes.12G113900, Manes.15G034700, Manes.15G104900, Manes.02G038100, Manes.08G095300, Manes.14G139900, Manes.02G211100, Manes.11G108400, Manes.07G117900, Manes.01G222600, Manes.S061700, Manes.18G107700,
Manes.04G005600, Manes.01G092000, Manes.09G098500, Manes.12G071200, Manes.15G003300, Manes.02G154400, Manes.16G081000, Manes.S017600, Manes.02G067200, Manes.14G053000, Manes.12G066300, Manes.14G004400, Manes.18G023200, Manes.16G018900, Manes.07G119700, Manes.08G162900, Manes.11G125300, Manes.11G017500, Manes.02G073500, Manes.11G086000, Manes.16G070000, Manes.13G046900, Manes.15G182900, Manes.03G110800, Manes.10G010900,
Manes.02G183100, Manes.17G098100, Manes.01G223100, Manes.02G192300, Manes.07G081700, Manes.03G039000, Manes.09G162400, Manes.13G121300, Manes.05G111600, Manes.03G143900, Manes.13G078100, Manes.16G003200, Manes.02G122400, Manes.03G014600, Manes.03G043200, Manes.12G059400, Manes.14G150000, Manes.01G000200, Manes.05G063900, Manes.16G109500, Manes.04G030700, Manes.09G000400, Manes.04G126800, Manes.05G038500, Manes.03G137400,
Manes.16G044900, Manes.08G028400, Manes.12G062300, Manes.15G003400, Manes.15G101100, Manes.01G182800, Manes.04G094400, Manes.10G027200, Manes.15G136500, Manes.15G151500, Manes.02G130500, Manes.01G251600, Manes.08G016000, Manes.03G183100, Manes.02G004500, Manes.12G148500, Manes.15G009400, Manes.01G243600, Manes.17G014000, Manes.01G102300, Manes.13G045300, Manes.S108200, Manes.04G003800, Manes.16G036800, Manes.09G027100,
Manes.16G003500, Manes.03G060100, Manes.03G146700, Manes.02G117200, Manes.05G052800, Manes.04G115000, Manes.14G167800, Manes.12G003400, Manes.01G184400, Manes.06G165200, Manes.06G047400, Manes.08G049100, Manes.01G052500, Manes.08G027000, Manes.14G068400, Manes.01G066800, Manes.12G022600, Manes.06G157100, Manes.05G030700, Manes.04G152800, Manes.03G143000, Manes.01G021200, Manes.09G045100, Manes.03G081600, Manes.02G167700,
Manes.02G001900, Manes.05G155100, Manes.15G034300, Manes.17G119200, Manes.08G030100, Manes.10G149500, Manes.15G062900, Manes.16G041000, Manes.18G043300, Manes.16G000600, Manes.05G005700, Manes.13G114500, Manes.17G114400, Manes.04G110900, Manes.11G016900, Manes.16G050900, Manes.06G041100, Manes.09G047600, Manes.09G156700, Manes.12G034400, Manes.16G089100, Manes.07G099300, Manes.03G170000, Manes.05G140700, Manes.06G173600,
Manes.05G058900, Manes.11G109100, Manes.17G010900, Manes.02G149600, Manes.01G058400, Manes.16G043100, Manes.11G125200, Manes.07G018600, Manes.14G114400, Manes.13G107600, Manes.17G010700, Manes.01G227800, Manes.16G080400, Manes.S049300, Manes.09G029300, Manes.03G074000, Manes.17G032800, Manes.08G025000, Manes.02G156200, Manes.01G257700, Manes.07G008600, Manes.01G201800, Manes.06G152900, Manes.16G024700, Manes.09G152100,
Manes.12G118400, Manes.12G048300, Manes.05G113400, Manes.04G097900, Manes.15G038000, Manes.01G215100, Manes.17G028600, Manes.S046500, Manes.08G023800, Manes.13G024800, Manes.02G119100, Manes.18G079800, Manes.06G026800, Manes.15G030200, Manes.14G080900, Manes.14G113800, Manes.13G020900, Manes.16G044000, Manes.15G177900, Manes.05G148800, Manes.10G026200, Manes.03G200800, Manes.18G125200, Manes.04G060500, Manes.05G120700,
Manes.11G049500, Manes.12G144400, Manes.S046000, Manes.06G012700, Manes.11G156600, Manes.10G101200, Manes.01G231400, Manes.13G042500, Manes.08G082700, Manes.13G031100, Manes.13G057800, Manes.01G220400, Manes.07G027700, Manes.10G067200, Manes.02G106900, Manes.03G057000, Manes.13G152800, Manes.10G016400, Manes.09G151600, Manes.18G023800, Manes.03G001800, Manes.08G046900, Manes.06G131400, Manes.04G068500, Manes.07G004000,
Manes.11G157200, Manes.01G156400, Manes.11G076400, Manes.16G125100, Manes.09G081300, Manes.15G058700, Manes.03G054600, Manes.01G251700, Manes.15G050300, Manes.05G196000, Manes.06G036200, Manes.02G022900, Manes.08G160600, Manes.01G192200, Manes.11G091100, Manes.01G231600, Manes.06G137000, Manes.10G082900, Manes.05G010900, Manes.09G136900, Manes.12G136700, Manes.15G153000, Manes.S025300, Manes.15G028600, Manes.09G118700,
Manes.03G035900, Manes.18G117300, Manes.07G074600, Manes.15G066300, Manes.01G247300, Manes.07G073300, Manes.05G085700, Manes.05G205400, Manes.16G031000, Manes.08G157200, Manes.09G020300, Manes.17G037600, Manes.05G145400, Manes.18G119800, Manes.04G063700, Manes.01G257500, Manes.17G018000, Manes.04G107000, Manes.01G249400, Manes.03G049500, Manes.02G141300, Manes.02G119200, Manes.08G046600, Manes.11G012500, Manes.05G065800,
Manes.11G096800, Manes.12G009600, Manes.18G118800, Manes.12G037100, Manes.08G096400, Manes.06G125700, Manes.05G037200, Manes.03G014500, Manes.12G036400, Manes.S110900, Manes.15G163800, Manes.09G182200, Manes.01G249500, Manes.17G038600, Manes.15G054500, Manes.05G033700, Manes.04G148400, Manes.01G122400, Manes.13G038500, Manes.11G146100, Manes.01G257300, Manes.16G000500, Manes.09G087400, Manes.13G085000, Manes.16G134700,
Manes.10G048400, Manes.01G083100, Manes.15G138700, Manes.10G095800, Manes.06G109000, Manes.04G045800, Manes.06G012200, Manes.14G102300, Manes.01G056900, Manes.02G141500, Manes.01G116100, Manes.11G055600, Manes.05G185400, Manes.09G090000, Manes.03G003200, Manes.01G222900, Manes.17G017200, Manes.06G117500, Manes.11G108500, Manes.11G071400, Manes.06G059100, Manes.11G052600, Manes.16G122700, Manes.13G130800, Manes.13G085100,
Manes.18G002000, Manes.12G012600, Manes.01G203600, Manes.18G009300, Manes.11G006100, Manes.05G038800, Manes.17G042200, Manes.11G085900, Manes.14G099900, Manes.18G064900, Manes.05G066400, Manes.03G197800, Manes.03G103200, Manes.01G169300, Manes.17G116400, Manes.17G026600, Manes.16G123000, Manes.07G032100, Manes.05G169500, Manes.05G188700, Manes.06G049200, Manes.13G130700, Manes.09G054300, Manes.01G184500, Manes.09G059700,
Manes.01G158500, Manes.04G098500, Manes.12G111700, Manes.05G135800, Manes.18G049200, Manes.16G118300, Manes.11G053600, Manes.14G038700, Manes.01G040600, Manes.09G138800, Manes.01G257600, Manes.03G142900, Manes.16G039400, Manes.14G057000, Manes.14G037100, Manes.06G011900, Manes.15G108900, Manes.16G001700, Manes.11G089300, Manes.07G078400, Manes.14G080300, Manes.05G080900, Manes.15G023100, Manes.04G106200, Manes.01G028800,
Manes.18G091200, Manes.13G094000, Manes.08G042100, Manes.01G250600, Manes.10G040100, Manes.06G079900, Manes.10G101600, Manes.08G064700, Manes.18G072700, Manes.S094200, Manes.12G047800, Manes.03G136600, Manes.05G006600, Manes.14G002200, Manes.08G173600, Manes.02G032500, Manes.04G066200, Manes.08G034200, Manes.01G157300, Manes.15G007200, Manes.10G106800, Manes.02G195100, Manes.01G223000, Manes.13G085200, Manes.12G082000,
Manes.05G128800, Manes.06G091500, Manes.16G109100, Manes.09G105600, Manes.01G236000, Manes.08G160800, Manes.05G001100, Manes.02G166000, Manes.03G023200, Manes.01G188500, Manes.16G023900, Manes.12G069500, Manes.08G014200, Manes.13G026200, Manes.14G127900, Manes.10G032000, Manes.S050000, Manes.12G020600, Manes.18G071300, Manes.05G101200, Manes.04G001900, Manes.01G198900, Manes.01G218500, Manes.S019600, Manes.01G049200,
Manes.13G110300, Manes.13G078700, Manes.S099800, Manes.07G107900, Manes.01G084700, Manes.11G108200, Manes.16G034400, Manes.04G119400, Manes.03G001100, Manes.09G037700, Manes.05G117300, Manes.S001300, Manes.10G007500, Manes.06G073600, Manes.09G032700, Manes.14G166600, Manes.12G033800, Manes.09G006100, Manes.03G160700, Manes.01G162800, Manes.03G073100, Manes.08G166900, Manes.18G037900, Manes.13G065800, Manes.13G123000,
Manes.18G056300, Manes.04G067700, Manes.09G057400, Manes.06G011100, Manes.01G019300, Manes.04G074800, Manes.01G005900, Manes.09G151900, Manes.03G019800, Manes.06G072300, Manes.13G024900, Manes.04G069600
